L-valine biosynthesis in Cladophialophora psammophila CBS 110553

Class: Amino-acid biosynthesis. Proteins placed by automatic annotation (unreviewed entries).

Sub-pathway: L-valine from pyruvate
Step 1 of 4: acetolactate synthase (EC 2.2.1.6). Genes: A1O5_09159 (W9WIQ4)
  2 pyruvate + H(+) = (2S)-2-acetolactate + CO2 [RHEA:25249]
Step 2 of 4: ketol-acid reductoisomerase (NADP(+)) (EC 1.1.1.86); ketol-acid reductoisomerase [NAD(P)(+)] (EC 1.1.1.383). Genes: A1O5_03348 (W9X9H2)
  (2R)-2,3-dihydroxy-3-methylbutanoate + NADP(+) = (2S)-2-acetolactate + NADPH + H(+) [RHEA:22068]
  (2R,3R)-2,3-dihydroxy-3-methylpentanoate + NADP(+) = (S)-2-ethyl-2-hydroxy-3-oxobutanoate + NADPH + H(+) [RHEA:13493]
Step 3 of 4: dihydroxy-acid dehydratase (EC 4.2.1.9). Genes: A1O5_09748 (W9WR01)
  (2R)-2,3-dihydroxy-3-methylbutanoate = 3-methyl-2-oxobutanoate + H2O [RHEA:24809]
  (2R,3R)-2,3-dihydroxy-3-methylpentanoate = (S)-3-methyl-2-oxopentanoate + H2O [RHEA:27694]
Step 3 of 4: dihydroxy-acid dehydratase (EC 4.2.1.9). Genes: A1O5_00255 (W9X684)
  (2R,3R)-2,3-dihydroxy-3-methylpentanoate = (S)-3-methyl-2-oxopentanoate + H2O [RHEA:27694]
  (2R)-2,3-dihydroxy-3-methylbutanoate = 3-methyl-2-oxobutanoate + H2O [RHEA:24809]

Not placed at a step:
Other members. Genes: A1O5_13373 (W9W488), A1O5_00054 (W9X5Q3)
